Organism: Drosophila persimilis. Proteins placed by automatic annotation (unreviewed entries).

Sub-pathway: (N(omega)-L-arginino)succinate from L-aspartate and L-citrulline
Step 1 of 1: argininosuccinate synthase (EC 6.3.4.5). Genes: Dper\GL22056 (Dper_GL22056, B4GEQ0)
  L-citrulline + L-aspartate + ATP = 2-(N(omega)-L-arginino)succinate + AMP + diphosphate + H(+) [RHEA:10932]

Sub-pathway: L-ornithine and urea from L-arginine
Step 1 of 1: arginase (EC 3.5.3.1). Genes: Dper\GL20388 (Dper_GL20388, B4GY08)
  L-arginine + H2O = urea + L-ornithine [RHEA:20569]

Pathway: urea cycle (nitrogen metabolism) in Drosophila persimilis.
